Predicted complex ARMCX6-IRAK2-MYD88-SPOP and others
Organism: Homo sapiens
Complex Portal accession: CPX-19282

Components:
IRAK2 (Interleukin-1 receptor-associated kinase-like 2, UniProt O43187)
SPOP (Speckle-type POZ protein, UniProt O43791)
TIRAP (Toll/interleukin-1 receptor domain-containing adapter protein, UniProt P58753)
ARMCX6 (Protein ARMCX6, UniProt Q7L4S7)
MYD88 (Myeloid differentiation primary response protein MyD88, UniProt Q99836)

hu.MAP: huMAP3_15080.1
Evidence: machine learning method evidence used in automatic assertion (ECO:0008004)